A KEGG organism pathway
Organism: Francisella hispaniensis 3523 (Prokaryotes > Bacteria > other Gammaproteobacteria > Francisella)
The steps and any description are KEGG's general ones. This genome's genes are matched to them by orthology.

Reaction sequence 1 (genes listed for only part of it)
Step 1: D-Glucose 1-phosphate => dTDP-glucose. dTTP + D-Glucose 1-phosphate <=> Diphosphate + dTDP-glucose (R02328, EC 2.7.7.24). Catalysed by glucose-1-phosphate thymidylyltransferase: FN3523_1478.
Step 2: dTDP-glucose => dTDP-4-oxo-6-deoxy-D-glucose. dTDP-glucose <=> dTDP-4-oxo-6-deoxy-D-glucose + H2O (R06513, EC 4.2.1.46). Catalysed by dTDP-glucose 4,6-dehydratase: FN3523_1477.
Step 3: dTDP-4-oxo-6-deoxy-D-glucose => dTDP-4-dehydro-beta-L-rhamnose. Reaction R06514. No gene is listed for this step.
Step 4: dTDP-4-dehydro-beta-L-rhamnose => dTDP-L-rhamnose. Reaction R02777. No gene is listed for this step.

This pathway is Polyketide sugar unit biosynthesis - Francisella hispaniensis 3523.
KEGG pathway fcn00523
Class: Metabolism > Metabolism of terpenoids and polyketides
